Glycerolipid metabolism - Pseudothermotoga lettingae
KEGG pathway tle00561
Organism: Pseudothermotoga lettingae (Prokaryotes > Bacteria > Thermotogota > Pseudothermotoga)
The steps and any description are KEGG's general ones. This genome's genes are matched to them by orthology.
Class: Metabolism > Lipid metabolism

Reactions
  1-Acyl-sn-glycerol 3-phosphate => Phosphatidate. Phosphatidate + CoA <=> 1-Acyl-sn-glycerol 3-phosphate + Acyl-CoA (R02241, EC 2.3.1.51). Catalysed by 1-acyl-sn-glycerol-3-phosphate acyltransferase: Tlet_0327.
  Glycerol => sn-Glycerol 3-phosphate. ATP + Glycerol <=> ADP + sn-Glycerol 3-phosphate (R00847, EC 2.7.1.30). Catalysed by glycerol kinase: Tlet_1098, Tlet_1331.
  Acyl phosphate + sn-Glycerol 3-phosphate => 1-Acyl-sn-glycerol 3-phosphate. Acyl phosphate + sn-Glycerol 3-phosphate <=> 1-Acyl-sn-glycerol 3-phosphate + Orthophosphate (R12241, EC 2.3.1.275). Catalysed by acyl phosphate:glycerol-3-phosphate acyltransferase: Tlet_1653.
  1,2-Diacyl-sn-glycerol => Phosphatidate. ATP + 1,2-Diacyl-sn-glycerol <=> ADP + Phosphatidate (R02240, EC 2.7.1.107). Catalysed by diacylglycerol kinase (ATP): Tlet_0748.
  Diglucosyldiacylglycerol => Glycerophosphoglycoglycerolipid. Phosphatidylglycerol + Diglucosyldiacylglycerol <=> 1,2-Diacyl-sn-glycerol + Glycerophosphoglycoglycerolipid (R05081, EC 2.7.8.20). Catalysed by lipoteichoic acid synthase: Tlet_0042.
  Digalactosyl-diacylglycerol => 1,2-Diacyl-3-beta-D-galactosyl-sn-glycerol. Digalactosyl-diacylglycerol + H2O <=> 1,2-Diacyl-3-beta-D-galactosyl-sn-glycerol + D-Galactose (R04470, EC 3.2.1.22). Catalysed by alpha-galactosidase: Tlet_1443.
  1,2-Diacyl-sn-glycerol => 1,2-Diacyl-3-alpha-D-glucosyl-sn-glycerol. UDP-glucose + 1,2-Diacyl-sn-glycerol <=> UDP + 1,2-Diacyl-3-alpha-D-glucosyl-sn-glycerol (R10850, EC 2.4.1.337). Catalysed by 1,2-diacylglycerol 3-alpha-glucosyltransferase: Tlet_0508.
  1,2-Diacyl-3-alpha-D-glucosyl-sn-glycerol => alpha-Kojibiosyldiacylglycerol. UDP-glucose + 1,2-Diacyl-3-alpha-D-glucosyl-sn-glycerol <=> UDP + alpha-Kojibiosyldiacylglycerol (R05164, EC 2.4.1.208). Catalysed by 1,2-diacylglycerol-3-alpha-glucose alpha-1,2-glucosyltransferase: Tlet_0010.
  alpha-Kojibiosyldiacylglycerol => Glycerophosphoglycoglycerolipid. Phosphatidylglycerol + alpha-Kojibiosyldiacylglycerol <=> 1,2-Diacyl-sn-glycerol + Glycerophosphoglycoglycerolipid (R10849, EC 2.7.8.20). Catalysed by lipoteichoic acid synthase: Tlet_0042.
  D-Glycerate => 2-Phospho-D-glycerate. D-Glycerate + ATP <=> 2-Phospho-D-glycerate + ADP (R08572, EC 2.7.1.165). Catalysed by glycerate 2-kinase: Tlet_1724.
  Acyl-[acyl-carrier protein] => Acyl phosphate. Acyl-[acyl-carrier protein] + Orthophosphate <=> Acyl phosphate + Acyl-carrier protein (R12240, EC 2.3.1.274). Catalysed by phosphate acyltransferase: Tlet_1894.
